A KEGG organism pathway
Organism: Ursus arctos (brown bear) (Eukaryotes > Animals > Mammals > Carnivora)
The steps and any description are KEGG's general ones. This genome's genes are matched to them by orthology.

[Interactions and regulation (reference wiring, genes placed by orthology)]
* The complex of EEA1 + RAB5A/RAB5B/RAB5C binds PIK3C3.
* The complex of DYNC1H1 group (DYNC1H1, DYNC2H1, DYNC1I2, DYNC1I1, DYNC1LI2, DYNC1LI1) + RAB7A/RAB7B + RILP binds the complex of TUBAL3 group (TUBAL3, TUBA1C, TUBA8, 113242534 [TUBA], 113245958 [TUBA], 113247033 [TUBA], 113250431 [TUBA], 113257653 [TUBA], 113257657 [TUBA]) + TUBB2A group (TUBB2A, TUBB6, TUBB4B, TUBB3, TUBB1, TUBB, TUBB2B, 113248414 [TUBB], 113264400 [TUBB]).
* TUBAL3 group binds TUBB2A group.

[Genes]
* PIK3C3 (113253361): phosphatidylinositol 3-kinase catalytic subunit type 3 isoform X2 [K00914; EC 2.7.1.137]
* PIKFYVE (113250516): 1-phosphatidylinositol 3-phosphate 5-kinase isoform X1 [K00921; EC 2.7.1.150]
* PIK3CB (113253989): phosphatidylinositol 4,5-bisphosphate 3-kinase catalytic subunit beta isoform isoform X1 [K00922; EC 2.7.1.153]
* PIK3CA (113254799): phosphatidylinositol 4,5-bisphosphate 3-kinase catalytic subunit alpha isoform [K00922; EC 2.7.1.153]
* PIK3CD (113270537): phosphatidylinositol 4,5-bisphosphate 3-kinase catalytic subunit delta isoform isoform X1 [K00922; EC 2.7.1.153]
* ALPI (113248543): intestinal-type alkaline phosphatase [K01077; EC 3.1.3.1]
* ALPL (113268551): alkaline phosphatase, tissue-nonspecific isozyme [K01077; EC 3.1.3.1]
* 113246003: cathepsin G [K01319; EC 3.4.21.20]
* 113242651: LOW QUALITY PROTEIN: neutrophil elastase [K01327; EC 3.4.21.37]
* CTSB (113269920): cathepsin B isoform X1 [K01363; EC 3.4.22.1]
* 113269768: procathepsin L [K01365; EC 3.4.22.15]
* 113269787: procathepsin L-like [K01365; EC 3.4.22.15]
* 113269880: procathepsin L-like [K01365; EC 3.4.22.15]
* CTSS (113246210): cathepsin S isoform X2 [K01368; EC 3.4.22.27]
* CTSK (113246211): cathepsin K [K01371; EC 3.4.22.38]
* CTSD (113243953): cathepsin D [K01379; EC 3.4.23.5]
* MMP8 (113260136): neutrophil collagenase [K01402; EC 3.4.24.34]
* MMP9 (113258671): matrix metalloproteinase-9 [K01403; EC 3.4.24.35]
* DNM3 (113262829): dynamin-3 isoform X1 [K01528; EC 3.6.5.5]
* DNM1 (113266460): dynamin-1 isoform X1 [K01528; EC 3.6.5.5]
* ATP6V1H (113268102): V-type proton ATPase subunit H isoform X2 [K02144]
* ATP6V1A (113251490): V-type proton ATPase catalytic subunit A [K02145; EC 7.1.2.2]
* ATP6V0D1 (113252366): V-type proton ATPase subunit d 1 [K02146]
* ATP6V0D2 (113252979): V-type proton ATPase subunit d 2 [K02146]
* ATP6V1B1 (113244182): V-type proton ATPase subunit B, kidney isoform isoform X1 [K02147]
* ATP6V1B2 (113270020): V-type proton ATPase subunit B, brain isoform [K02147]
* ATP6V1C1 (113252853): V-type proton ATPase subunit C 1 [K02148]
* ATP6V1C2 (113269864): V-type proton ATPase subunit C 2 isoform X6 [K02148]
* ATP6V1D (113248328): V-type proton ATPase subunit D [K02149]
* ATP6V1E2 (113246115): V-type proton ATPase subunit E 2 [K02150]
* ATP6V1E1 (113258061): V-type proton ATPase subunit E 1 [K02150]
* ATP6V1F (113263990): V-type proton ATPase subunit F [K02151]
* ATP6V1G3 (113242584): V-type proton ATPase subunit G 3 [K02152]
* ATP6V1G2 (113243710): V-type proton ATPase subunit G 2 [K02152]
* ATP6V1G1 (113266332): V-type proton ATPase subunit G 1 [K02152]
* ATP6V0E2 (113241468): V-type proton ATPase subunit e 2 [K02153]
* ATP6V0E1 (113264101): V-type proton ATPase subunit e 1 [K02153]
* TCIRG1 (113244006): V-type proton ATPase 116 kDa subunit a 3 [K02154]
* ATP6V0A4 (113264783): V-type proton ATPase 116 kDa subunit a 4 [K02154]
* ATP6V0A1 (113265420): V-type proton ATPase 116 kDa subunit a 1 isoform X1 [K02154]
* ATP6V0A2 (113266887): V-type proton ATPase 116 kDa subunit a 2 isoform X1 [K02154]
* ATP6V0C (113245138): V-type proton ATPase 16 kDa proteolipid subunit c [K02155]
* PIK3R3 (113254730): phosphatidylinositol 3-kinase regulatory subunit gamma isoform X2 [K02649]
* PIK3R1 (113255266): phosphatidylinositol 3-kinase regulatory subunit alpha isoform X1 [K02649]
* PIK3R2 (113256705): phosphatidylinositol 3-kinase regulatory subunit beta [K02649]
* ATP6V0B (113254775): V-type proton ATPase 21 kDa proteolipid subunit c'' isoform X2 [K03661]
* C3 (113242886): complement C3 [K03990]
* MBL2 (113258924): mannose-binding protein C [K03991]
* CD14 (113261829): monocyte differentiation antigen CD14 isoform X1 [K04391]
* RAC1 (113267943): ras-related C3 botulinum toxin substrate 1 isoform X2 [K04392]
* DCTN1 (113243753): dynactin subunit 1 isoform X1 [K04648]
* THBS3 (113245270): thrombospondin-3 isoform X1 [K04659]
* THBS2 (113247125): thrombospondin-2 [K04659]
* THBS4 (113255163): thrombospondin-4 [K04659]
* COMP (113256730): cartilage oligomeric matrix protein [K04659]
* CFTR (113263308): cystic fibrosis transmembrane conductance regulator [K05031; EC 5.6.1.6]
* TLR1 (113262411): toll-like receptor 1 [K05398]
* TAP1 (113243781): antigen peptide transporter 1 [K05653; EC 7.4.2.14]
* TAP2 (113243780): antigen peptide transporter 2 [K05654; EC 7.4.2.14]
* ACTG1 (113244519): actin, cytoplasmic 2 isoform X2 [K05692]
* ACTB (113267965): LOW QUALITY PROTEIN: actin, cytoplasmic 1 [K05692]
* ITGB1 (113244232): integrin beta-1 isoform X2 [K05719]
* SYK (113270132): tyrosine-protein kinase SYK isoform X1 [K05855; EC 2.7.10.2]
* CD36 (113259224): platelet glycoprotein 4 isoform X1 [K06259]
* ITGAM (113267723): integrin alpha-M isoform X1 [K06461]
* 113268656: low affinity immunoglobulin gamma Fc region receptor III-B-like isoform X1 [K06463]
* ITGB2 (113250821): integrin beta-2 [K06464]
* ITGA2 (113263908): integrin alpha-2 isoform X1 [K06481]
* ITGA5 (113257516): integrin alpha-5 isoform X4 [K06484]
* ITGAV (113250684): integrin alpha-V isoform X3 [K06487]
* ITGB3 (113265309): integrin beta-3 isoform X1 [K06493]
* CD63 (113256459): CD63 antigen [K06497]
* FCGR1A (113246145): high affinity immunoglobulin gamma Fc receptor I-like [K06498]
* LAMP1 (113247564): lysosome-associated membrane glycoprotein 1 [K06528]
* LAMP2 (113270911): lysosome-associated membrane glycoprotein 2 isoform X2 [K06528]
* MSR1 (113262166): macrophage scavenger receptor types I and II isoform X1 [K06558]
* MRC1 (113241362): macrophage mannose receptor 1 [K06560]
* PLA2R1 (113250847): secretory phospholipase A2 receptor isoform X1 [K06560]
* MRC2 (113265302): C-type mannose receptor 2 isoform X1 [K06560]
* CD209 (113242920): CD209 antigen isoform X1 [K06563]
* ITGB5 (113252506): integrin beta-5 isoform X1 [K06588]
* 113243704: DLA class I histocompatibility antigen, A9/A9 alpha chain-like isoform X1 [K06751]
* 113243706: patr class I histocompatibility antigen, A-2 alpha chain [K06751]
* 113243878: class I histocompatibility antigen, Gogo-OKO alpha chain [K06751]
* 113249452: HLA class I histocompatibility antigen, A-11 alpha chain-like isoform X1 [K06751]
* 113250163: DLA class I histocompatibility antigen, A9/A9 alpha chain isoform X1 [K06751]
* 113261534: H-2 class I histocompatibility antigen, Q10 alpha chain-like isoform X1 [K06751]
* 113264228: LOW QUALITY PROTEIN: HLA class I histocompatibility antigen, A-3 alpha chain [K06751]
* 123000236: patr class I histocompatibility antigen, A-126 alpha chain [K06751]
* 125283564: DLA class I histocompatibility antigen, A9/A9 alpha chain isoform X2 [K06751]
* 113243684: LOW QUALITY PROTEIN: HLA class II histocompatibility antigen, DP alpha 1 chain [K06752]
* 113243685: MHC class II antigen [K06752]
* 113243774: HLA class II histocompatibility antigen, DR alpha chain [K06752]
* 113243775: DLA class II histocompatibility antigen, DR-1 beta chain isoform X2 [K06752]
* 113243776: SLA class II histocompatibility antigen, DQ haplotype D alpha chain [K06752]
* 113243777: HLA class II histocompatibility antigen, DQ beta 1 chain isoform X3 [K06752]
* 113243778: DLA class II histocompatibility antigen, DR-1 beta chain-like [K06752]
* 113243779: HLA class II histocompatibility antigen, DO beta chain isoform X1 [K06752]
* 113243784: HLA class II histocompatibility antigen, DM beta chain isoform X1 [K06752]
* 113243786: HLA class II histocompatibility antigen, DM alpha chain isoform X1 [K06752]
* 113243788: HLA class II histocompatibility antigen, DO alpha chain [K06752]
* 113267145: uncharacterized protein LOC113267145 [K06856]
* SEC61G (113257461): protein transport protein Sec61 subunit gamma [K07342]
* TUBAL3 (113241127): tubulin alpha chain-like 3 [K07374]
* 113242534: tubulin alpha-8 chain isoform X1 [K07374]
* 113245958: tubulin alpha-3 chain isoform X1 [K07374]
* 113247033: tubulin alpha-3 chain [K07374]
* 113250431: tubulin alpha-4A chain [K07374]
* 113257653: tubulin alpha-1A chain [K07374]
* TUBA1C (113257654): tubulin alpha-1C chain [K07374]
* 113257657: tubulin alpha-1B chain [K07374]
* TUBA8 (113258067): tubulin alpha-8 chain isoform X1 [K07374]
* TUBB2A (113242883): tubulin beta-2A chain isoform X2 [K07375]
* TUBB6 (113245914): tubulin beta-6 chain [K07375]
* 113248414: tubulin beta-4B chain [K07375]
* TUBB4B (113248454): tubulin beta-4B chain [K07375]
* TUBB3 (113251648): tubulin beta-3 chain [K07375]
* TUBB1 (113258771): LOW QUALITY PROTEIN: tubulin beta-1 chain [K07375]
* TUBB (113264352): tubulin beta chain [K07375]
* TUBB2B (113264398): tubulin beta-2B chain [K07375]
* 113264400: tubulin beta-2A chain [K07375]
* RAC2 (113241811): ras-related C3 botulinum toxin substrate 2 [K07860]
* RAB27A (113269646): ras-related protein Rab-27A [K07885]
* RAB27B (113253438): ras-related protein Rab-27B [K07886]
* RAB5A (113253888): ras-related protein Rab-5A [K07887]
* RAB5B (113256447): ras-related protein Rab-5B [K07888]
* RAB5C (113265429): ras-related protein Rab-5C [K07889]
* RAB7A (113257255): ras-related protein Rab-7a [K07897; EC 3.6.5.2]
* RAB7B (113242471): ras-related protein Rab-7b isoform X2 [K07898]
* 113252151: cytochrome b-245 light chain isoform X1 [K08009]
* NCF2 (113262736): neutrophil cytosol factor 2 [K08010]
* NCF1 (113267772): neutrophil cytosol factor 1 [K08011]
* NCF4 (113255983): neutrophil cytosol factor 4 [K08012]
* CANX (113261558): calnexin [K08054]
* CALR (113247206): calreticulin [K08057]
* PIK3R4 (113253924): phosphoinositide 3-kinase regulatory subunit 4 [K08333; EC 2.7.11.1]
* BECN2 (113246853): beclin-2 [K08334]
* 113246876: beclin-2-like [K08334]
* BECN1 (113265398): beclin-1 isoform X1 [K08334]
* ATG12 (113261610): ubiquitin-like protein ATG12 [K08336]
* ATG7 (113257175): ubiquitin-like modifier-activating enzyme ATG7 isoform X5 [K08337]
* ATG5 (113264784): autophagy protein 5 isoform X1 [K08339]
* GABARAPL2 (113252504): gamma-aminobutyric acid receptor-associated protein-like 2 [K08341]
* GABARAPL1 (113257898): gamma-aminobutyric acid receptor-associated protein-like 1 [K08341]
* GABARAP (113271114): gamma-aminobutyric acid receptor-associated protein [K08341]
* ATG4A (113241232): cysteine protease ATG4A [K08342; EC 3.4.22.-]
* ATG4D (113242992): cysteine protease ATG4D isoform X2 [K08342; EC 3.4.22.-]
* ATG4B (113249317): cysteine protease ATG4B isoform X2 [K08342; EC 3.4.22.-]
* ATG4C (113254589): cysteine protease ATG4C isoform X1 [K08342; EC 3.4.22.-]
* ATG3 (113251330): ubiquitin-like-conjugating enzyme ATG3 isoform X2 [K08343]
* STX7 (113259458): syntaxin-7 [K08488]
* STX18 (113266667): syntaxin-18 isoform X1 [K08492]
* SNAP23 (113241986): synaptosomal-associated protein 23 isoform X1 [K08508]
* VAMP7 (113248338): vesicle-associated membrane protein 7 isoform X1 [K08515]
* 113263220: vesicle-associated membrane protein 8-like [K08515]
* 125280953: vesicle-associated membrane protein 7-like [K08515]
* SEC22B (113249037): vesicle-trafficking protein SEC22b [K08517]
* SEC22B (125282142): vesicle transport protein SEC22 [K08517]
* OLR1 (113257899): oxidized low-density lipoprotein receptor 1 isoform X1 [K08763]
* SEC61B (113260404): protein transport protein Sec61 subunit beta [K09481]
* COLEC12 (113253263): collectin-12 [K10062]
* COLEC11 (113269352): collectin-11 isoform X1 [K10066]
* 113258925: pulmonary surfactant-associated protein A [K10067]
* SFTPD (113258923): pulmonary surfactant-associated protein D [K10068]
* CLEC7A (113257901): C-type lectin domain family 7 member A isoform X1 [K10074]
* M6PR (113257920): cation-dependent mannose-6-phosphate receptor [K10089]
* TLR2 (113255769): toll-like receptor 2 [K10159]
* TLR4 (113266343): toll-like receptor 4 [K10160]
* TLR6 (113262410): toll-like receptor 6 [K10169]
* DYNC1H1 (113267249): cytoplasmic dynein 1 heavy chain 1 isoform X1 [K10413]
* DYNC2H1 (113260128): cytoplasmic dynein 2 heavy chain 1 isoform X1 [K10414]
* DYNC1I2 (113250778): cytoplasmic dynein 1 intermediate chain 2 isoform X1 [K10415]
* DYNC1I1 (113260376): cytoplasmic dynein 1 intermediate chain 1 isoform X1 [K10415]
* DYNC1LI2 (113252332): cytoplasmic dynein 1 light intermediate chain 2 [K10416]
* DYNC1LI1 (113253835): cytoplasmic dynein 1 light intermediate chain 1 [K10416]
* DYNC2LI1 (113246299): cytoplasmic dynein 2 light intermediate chain 1 isoform X1 [K10417]
* DYNLL1 (113267044): dynein light chain LC8-type [K10418]
* DYNLL2 (113268866): dynein light chain LC8-type [K10418]
* 113270041: dynein light chain LC8-type [K10418]
* DYNLRB2 (113252517): dynein light chain roadblock-type 2 [K10419]
* DYNLRB1 (113258515): dynein light chain roadblock-type 1 isoform X1 [K10419]
* DYNLT1 (113259604): dynein light chain Tctex-type 1/3 [K10420]
* DYNLT3 (113265855): dynein light chain Tctex-type 1/3 [K10420]
* DCTN2 (113256379): dynactin subunit 2 isoform X1 [K10424]
* DCTN3 (113260505): dynactin subunit 3 [K10425]
* DCTN4 (113263959): dynactin subunit 4 [K10426]
* DCTN5 (113267581): dynactin subunit 5 [K10427]
* DCTN6 (113262126): dynactin subunit 6 [K10428]
* 113266111: LOW QUALITY PROTEIN: dynactin subunit 6-like [K10428]
* MAP1LC3C (113246842): microtubule-associated proteins 1A/1B light chain 3C [K10435]
* 113246863: microtubule-associated proteins 1A/1B light chain 3C-like [K10435]
* MAP1LC3B (113252166): microtubule-associated proteins 1A/1B light chain 3B [K10435]
* MAP1LC3A (113258517): microtubule-associated proteins 1A/1B light chain 3A [K10435]
* MPO (113268870): myeloperoxidase [K10789; EC 1.11.2.2]
* SEC61A2 (113241066): protein transport protein Sec61 subunit alpha [K10956]
* SEC61A1 (113257265): protein transport protein Sec61 subunit alpha [K10956]
* ANPEP (113263695): aminopeptidase N [K11140; EC 3.4.11.2]
* HGS (113244507): hepatocyte growth factor-regulated tyrosine kinase substrate isoform X1 [K12182]
* EEA1 (113256168): early endosome antigen 1 [K12478]
* FCGR2B (113268760): low affinity immunoglobulin gamma Fc region receptor II-b [K12560]
* NOS1 (113266817): nitric oxide synthase, brain [K13240; EC 1.14.13.39]
* STX4 (113267712): syntaxin-4 [K13502]
* VAMP2 (113271170): vesicle-associated membrane protein 2 [K13504]
* VAMP3 (113270557): vesicle-associated membrane protein 3 [K13505]
* STX12 (113268430): syntaxin-12 [K13813]
* CORO1A (113267639): coronin-1A [K13882]
* RILP (113269121): rab-interacting lysosomal protein isoform X1 [K13883]
* MARCO (113263449): macrophage receptor MARCO [K13884]
* SCARB1 (113266877): scavenger receptor class B member 1 isoform X3 [K13885]
* LYZ (113256289): lysozyme C [K13915; EC 3.2.1.17]
* 113257675: lysozyme C, milk isozyme-like [K13915; EC 3.2.1.17]
* ALB (113263285): albumin [K16141]
* ACTR1B (113246699): beta-centractin [K16575]
* ACTR1A (113251871): alpha-centractin [K16575]
* ACTR10 (113242324): actin-related protein 10 [K16576]
* THBS1 (113242050): thrombospondin-1 [K16857]
* LTF (113256793): lactotransferrin [K17283; EC 3.4.21.-]
* ATG16L1 (113250330): autophagy-related protein 16-1 isoform X2 [K17890]
* RUBCN (113252781): run domain Beclin-1-interacting and cysteine-rich domain-containing protein isoform X1 [K19330]
* RABGEF1 (113267753): rab5 GDP/GTP exchange factor isoform X1 [K20131]
* OSBPL1A (113253295): oxysterol-binding protein-related protein 1 isoform X1 [K20174]
* ADRM1 (113258791): proteasomal ubiquitin receptor ADRM1 isoform X1 [K20174]
* VPS11 (113259973): vacuolar protein sorting-associated protein 11 homolog isoform X1 [K20179]
* VPS16 (113258406): vacuolar protein sorting-associated protein 16 homolog [K20180]
* VPS18 (113242019): vacuolar protein sorting-associated protein 18 homolog [K20181]
* VPS33A (113266925): vacuolar protein sorting-associated protein 33A [K20182]
* VPS39 (113241992): vam6/Vps39-like protein isoform X1 [K20183]
* VPS41 (113258287): vacuolar protein sorting-associated protein 41 homolog isoform X2 [K20184]
* MON1B (113252512): vacuolar fusion protein MON1 homolog B [K20195]
* MON1A (113256615): LOW QUALITY PROTEIN: vacuolar fusion protein MON1 homolog A [K20195]
* ATG16L2 (113269279): protein Atg16l2 isoform X1 [K20868]
* LCN2 (113266453): lipocalin 2 [K21129]
* UVRAG (113269334): UV radiation resistance-associated gene protein isoform X1 [K21249]
* CYBB (113265816): cytochrome b-245 heavy chain [K21421; EC 1.-.-.-]
* HVCN1 (113266965): voltage-gated hydrogen channel 1 [K22644]
* DNM2 (113243001): dynamin-2 isoform X1 [K23484; EC 3.6.5.5]
* BPI (113258590): bactericidal permeability-increasing protein [K25374]
* TIMD4 (113264011): T-cell immunoglobulin and mucin domain-containing protein 4 [K26936]
* CCZ1 (113267931): vacuolar fusion protein CCZ1 homolog [K27045]
* GAPVD1 (113266412): GTPase-activating protein and VPS9 domain-containing protein 1 [K27566]

The pathway described above: Phagosome - Ursus arctos (brown bear)
KEGG pathway uah04145
Class: Cellular Processes > Transport and catabolism
